Organism: Bacillus thuringiensis. Proteins placed by automatic annotation (unreviewed entries).

Sub-pathway: D-ribose 5-phosphate from beta-D-ribopyranose
Step 1 of 2: D-ribose pyranase (EC 5.4.99.62). Genes: rbsD (CAB88_02615, A0A0K0Q7P0)
  beta-D-ribopyranose = beta-D-ribofuranose [RHEA:25432]
Step 2 of 2: ribokinase (EC 2.7.1.15). Genes: rbsK (CAB88_02610, A0A1W6WHR3)
  D-ribose + ATP = D-ribose 5-phosphate + ADP + H(+) [RHEA:13697]

Pathway: D-ribose degradation (carbohydrate metabolism) in Bacillus thuringiensis.
